D-ribose degradation in Rhodoglobus vestalii

Class: Carbohydrate metabolism. Proteins placed by automatic annotation (unreviewed entries).

Sub-pathway: D-ribose 5-phosphate from beta-D-ribopyranose
Step 2 of 2: ribokinase (EC 2.7.1.15). Genes: rbsK (FB472_0514, A0A8H2PTW8)
  D-ribose + ATP = D-ribose 5-phosphate + ADP + H(+) [RHEA:13697]
